Fatty acid beta-oxidation in Thalassarche chlororhynchos

Class: Lipid metabolism. Proteins placed by automatic annotation (unreviewed entries).

Member: carnitine O-palmitoyltransferase (EC 2.3.1.21); carnitine O-octanoyltransferase (EC 2.3.1.137). Genes: Cpt2 (THACHL_R08310, A0A7L3J021)
  (R)-carnitine + hexadecanoyl-CoA = O-hexadecanoyl-(R)-carnitine + CoA [RHEA:12661]
  octanoyl-CoA + (R)-carnitine = O-octanoyl-(R)-carnitine + CoA [RHEA:17177]
  4,8-dimethylnonanoyl-CoA + (R)-carnitine = O-4,8-dimethylnonanoyl-(R)-carnitine + CoA [RHEA:44860]
  (9Z)-tetradecenoyl-CoA + (R)-carnitine = O-(9Z)-tetradecenoyl-(R)-carnitine + CoA [RHEA:44848]
  decanoyl-CoA + (R)-carnitine = O-decanoyl-(R)-carnitine + CoA [RHEA:44828]
  (R)-carnitine + octadecanoyl-CoA = O-octadecanoyl-(R)-carnitine + CoA [RHEA:44840]
  dodecanoyl-CoA + (R)-carnitine = O-dodecanoyl-R-carnitine + CoA [RHEA:40279]
  eicosanoyl-CoA + (R)-carnitine = O-eicosanoyl-(R)-carnitine + CoA [RHEA:44844]
  tetradecanoyl-CoA + (R)-carnitine = O-tetradecanoyl-(R)-carnitine + CoA [RHEA:44832]
  (5Z)-tetradecenoyl-CoA + (R)-carnitine = O-(5Z)-tetradecenoyl-(R)-carnitine + CoA [RHEA:44852]
  (R)-carnitine + (9Z)-octadecenoyl-CoA = O-(9Z)-octadecenoyl-(R)-carnitine + CoA [RHEA:44856]
Member: enoyl-CoA hydratase (EC 4.2.1.17); long-chain-3-hydroxyacyl-CoA dehydrogenase (EC 1.1.1.211). Genes: Hadha (THACHL_R07314, A0A7L3J725)
  a (3S)-3-hydroxyacyl-CoA = a (2E)-enoyl-CoA + H2O [RHEA:16105]
  a 4-saturated-(3S)-3-hydroxyacyl-CoA = a (3E)-enoyl-CoA + H2O [RHEA:20724]
  (3S)-hydroxyhexadecanoyl-CoA + NAD(+) = 3-oxohexadecanoyl-CoA + NADH + H(+) [RHEA:31159]
  (3S)-hydroxydecanoyl-CoA + NAD(+) = 3-oxodecanoyl-CoA + NADH + H(+) [RHEA:31187]
  (3S)-hydroxyoctanoyl-CoA + NAD(+) = 3-oxooctanoyl-CoA + NADH + H(+) [RHEA:31195]
  (3S)-hydroxyhexadecanoyl-CoA = (2E)-hexadecenoyl-CoA + H2O [RHEA:31163]
  (3S)-hydroxyoctanoyl-CoA = (2E)-octenoyl-CoA + H2O [RHEA:31199]
  (3S)-hydroxytetradecanoyl-CoA + NAD(+) = 3-oxotetradecanoyl-CoA + NADH + H(+) [RHEA:31167]
  (3S)-3-hydroxydodecanoyl-CoA = (2E)-dodecenoyl-CoA + H2O [RHEA:31075]
  (3S)-3-hydroxydodecanoyl-CoA + NAD(+) = 3-oxododecanoyl-CoA + NADH + H(+) [RHEA:31179]
  a long-chain (3S)-3-hydroxy fatty acyl-CoA + NAD(+) = a long-chain 3-oxo-fatty acyl-CoA + NADH + H(+) [RHEA:52656]
  1'-[1,2-di-(9Z,12Z-octadecadienoyl)-sn-glycero-3-phospho]-3'-[1-(9Z,12Z-octadecadienoyl)-sn-glycero-3-phospho]-glycerol + (9Z)-octadecenoyl-CoA = 1'-[1,2-di-(9Z,12Z-octadecadienoyl)-sn-glycero-3-phospho]-3'-[1-(9Z,12Z-octadecadienoyl)-2-(9Z-octadecenoyl)-sn-glycero-3-phospho]-glycerol + CoA [RHEA:43676]
  1'-[1,2-di-(9Z,12Z-octadecadienoyl)-sn-glycero-3-phospho]-3'-[1-(9Z,12Z-octadecadienoyl)-sn-glycero-3-phospho]-glycerol + hexadecanoyl-CoA = 1'-[1,2-di-(9Z,12Z-octadecadienoyl)-sn-glycero-3-phospho]-3'-[1-(9Z,12Z-octadecadienoyl)-2-hexadecanoyl-sn-glycero-3-phospho]-glycerol + CoA [RHEA:43680]
  1'-[1,2-di-(9Z,12Z-octadecadienoyl)-sn-glycero-3-phospho]-3'-[1-(9Z,12Z-octadecadienoyl)-sn-glycero-3-phospho]-glycerol + (9Z,12Z)-octadecadienoyl-CoA = 1',3'-bis-[1,2-di-(9Z,12Z-octadecadienoyl)-sn-glycero-3-phospho]-glycerol + CoA [RHEA:43672]
